Entner-Doudoroff pathway in Alteromonas genovensis

Class: Carbohydrate metabolism. Proteins placed by automatic annotation (unreviewed entries).

Member: phosphogluconate dehydratase (EC 4.2.1.12). Genes: edd (GTQ48_10910, A0A6N9TMZ9)
  6-phospho-D-gluconate = 2-dehydro-3-deoxy-6-phospho-D-gluconate + H2O [RHEA:17277]
